Organism: Rhodococcus wratislaviensis. Proteins placed by automatic annotation (unreviewed entries).

Sub-pathway: alpha-ribazole from 5,6-dimethylbenzimidazole
Step 1 of 2: nicotinate-nucleotide--dimethylbenzimidazole phosphoribosyltransferase (EC 2.4.2.21). Genes: cobT (Rhow_006497, A0A402C0G8)
  5,6-dimethylbenzimidazole + nicotinate beta-D-ribonucleotide = alpha-ribazole 5'-phosphate + nicotinate + H(+) [RHEA:11196]

Pathway: alpha-ribazole biosynthesis (nucleoside biosynthesis) in Rhodococcus wratislaviensis.
